Path2Models BMID000000142248: Benzoate degradation
Organism: Dehalobacter sp. DCA
2 reactions and 2 genes.
The model assigns no subsystems; reactions are grouped by the KEGG pathway of their KEGG reaction, so a group may be only a fragment of its pathway. Arrows are two-way because the pipeline did not curate directions.

1. 4-hydroxy-2-oxopentanoate pyruvate-lyase (acetaldehyde-forming) (MNXR2997_i), EC 4.1.3.39
   pyruvate + acetaldehyde <-> 4-hydroxy-2-oxopentanoate  (intracellular)
   Genes: DHBDCA_p524

2. R03966 (MNXR59574_i), EC 5.3.2.-, 5.3.2.6
   (3E)-2-oxohex-3-enedioate <-> (3E)-2-oxohex-3-enedioate  (intracellular)
   Genes: DHBDCA_p1013